Organism: Quercus lobata
Source: MapMan bin assignment (PLAZA 5.0)

Genes assigned to this bin (3):
- LOC115964102 (26S proteasome regulatory subunit 7-like)
- LOC115991736 (26S proteasome regulatory subunit 7)
- LOC115991748 (26S proteasome regulatory subunit 7-like)

MapMan bin: Protein homeostasis > ubiquitin-proteasome system > 26S proteasome > 19S regulatory particle > ATPase components > regulatory component RPT1
Identifier: 19.2.5.2.1.1
Parent bin: Protein homeostasis > ubiquitin-proteasome system > 26S proteasome > 19S regulatory particle > ATPase components
